Carbohydrate-active enzymes of one genome, by CAZy family (locus or protein name [GenBank protein]).
Glycoside Hydrolases (GH) in 55 proteins; GlycosylTransferases (GT) in 46 proteins; Carbohydrate Esterases (CE) in 6 proteins; Carbohydrate-Binding Modules (CBM) in 8 proteins

GH1
  C9E45_05005 [QCN14040.1]
  C9E45_06060 [QCN18311.1]
GH2
  C9E45_22710 (LacZ) [QCN17149.1]
  C9E45_03985 [QCN13868.1]
GH3
  C9E45_17340 [QCN16211.1]
  C9E45_09135 [QCN14791.1]
GH4
  C9E45_12665 [QCN15394.1]
  C9E45_26810 [QCN17879.1]
  C9E45_00320 [QCN13201.1]
GH8
  C9E45_01470 [QCN13410.1]
GH13
  C9E45_15325 (fragment) [QCN15857.1]
  C9E45_11455 [QCN15179.1]
  C9E45_01210 [QCN13365.1]
  C9E45_26140 (TreC) [QCN17760.1]
  C9E45_15330 (fragment) [QCN15858.1]
GH23
  C9E45_04635 [QCN13974.1]
  C9E45_06900 [QCN14375.1]
  C9E45_16290 [QCN16022.1]
  C9E45_25380 [QCN18494.1]
GH23+CBM50+CBM50
  C9E45_23895 [QCN17360.1]
GH24
  C9E45_11050 [QCN15109.1]
  C9E45_13685 [QCN15575.1]
  C9E45_06500 (fragment) [QCN14306.1]
  C9E45_09380 [QCN14833.1]
  C9E45_18880 [QCN16473.1]
  C9E45_24365 [QCN17443.1]
  C9E45_20335 [QCN16731.1]
  C9E45_17085 [QCN16165.1]
  C9E45_10410 [QCN15016.1]
  C9E45_14095 [QCN15640.1]
  C9E45_15800 [QCN15943.1]
GH25
  C9E45_09680 [QCN14887.1]
GH31
  C9E45_28325 [QCN18148.1]
  C9E45_00780 [QCN13284.1]
GH32
  C9E45_07905 [QCN14561.1]
GH37
  C9E45_01540 (TreF) [QCN13422.1]
GH63
  C9E45_03965 [QCN13864.1]
GH65
  C9E45_15290 [QCN15851.1]
GH73
  C9E45_17475 (FlgJ) [QCN16238.1]
GH77
  C9E45_02300 [QCN13567.1]
GH102
  C9E45_05560 [QCN14136.1]
GH103
  C9E45_06135 [QCN14242.1]
GH104
  C9E45_16645 [QCN16085.1]
  C9E45_23460 [QCN17284.1]
GH127
  C9E45_01180 [QCN13359.1]
GH186
  C9E45_17640 (MdoG) [QCN18418.1]
  C9E45_14955 (MdoD) [QCN15791.1]
GHnc
  C9E45_05335 [QCN14097.1]
  C9E45_01215 [QCN13366.1]
  C9E45_00560 (EtgA) [QCN13245.1]
  C9E45_17395 [QCN16222.1]
GT1
  C9E45_17875 [QCN16303.1]
GT2
  C9E45_17635 [QCN16268.1]
  C9E45_10000 [QCN14947.1]
  C9E45_00980 [QCN13322.1]
  C9E45_18435 (PgaC) [QCN16392.1]
  C9E45_01920 [QCN13492.1]
  C9E45_09895 [QCN14926.1]
  C9E45_08450 [QCN14664.1]
  C9E45_09990 [QCN14945.1]
  C9E45_01460 (BcsA) [QCN13408.1]
  C9E45_09915 [QCN14930.1]
GT4
  C9E45_29200 [QCN18549.1]
  C9E45_00940 [QCN13314.1]
  C9E45_09970 (WcaL) [QCN14941.1]
  C9E45_09940 (WcaI) [QCN14935.1]
  C9E45_10015 [QCN14949.1]
  C9E45_00915 [QCN13309.1]
GT5
  C9E45_02220 [QCN13551.1]
GT8
  C9E45_00925 [QCN13311.1]
  C9E45_00935 [QCN13313.1]
GT9
  C9E45_00955 [QCN13317.1]
  C9E45_00950 [QCN13316.1]
  C9E45_00910 [QCN13308.1]
GT19
  C9E45_24045 [QCN17383.1]
GT20
  C9E45_11775 [QCN15231.1]
GT26
  C9E45_28775 [QCN18222.1]
GT28
  C9E45_24830 (MurG) [QCN17531.1]
GT30
  C9E45_00905 [QCN13307.1]
GT35
  C9E45_02225 [QCN13552.1]
  C9E45_02295 [QCN13566.1]
GT44
  C9E45_04520 (fragment) [QCN13960.1]
  C9E45_29590 (ToxB) [QCN18608.1]
GT51
  C9E45_07110 [QCN14417.1]
  C9E45_24215 (MrcB) [QCN17415.1]
  C9E45_02420 [QCN13589.1]
  C9E45_03290 [QCN13744.1]
GT56
  C9E45_28785 [QCN18224.1]
GT83
  C9E45_08435 [QCN14661.1]
GT119
  C9E45_21200 [QCN16874.1]
  C9E45_24835 [QCN17532.1]
GT120
  C9E45_28780 [QCN18223.1]
GT121
  C9E45_00945 [QCN13315.1]
GTnc
  C9E45_21615 (NfrB) [QCN16951.1]
  C9E45_09905 (WcaC) [QCN14928.1]
  C9E45_20205 (NleB) [QCN16711.1]
  C9E45_04535 [QCN13962.1]
CE4+GH153
  C9E45_18430 [QCN16391.1]
CE8
  C9E45_20455 [QCN16749.1]
CE9
  C9E45_03670 (NagA) [QCN13813.1]
  C9E45_21000 [QCN16846.1]
CE11
  C9E45_24800 (LpxC) [QCN17525.1]
CEnc
  C9E45_25850 [QCN17714.1]
CBM34+GH13
  C9E45_22400 [QCN17093.1]
CBM48+GH13
  C9E45_02210 [QCN13549.1]
  C9E45_02205 [QCN13548.1]
CBM50
  C9E45_05940 [QCN14209.1]
  C9E45_05195 [QCN14075.1]
  C9E45_06330 [QCN14276.1]
  C9E45_11975 [QCN15268.1]

The entry described above is Escherichia coli 116.